Pyridoxal phosphate biosynthesis in Aquiluna borgnonia 15G-AUS-rot

Genome GCF_013283855.1 (Actinomycetota); 3 of 8 orthologous groups present.

- dxs, Deoxyxylulose-5-phosphate synthase (COG1154; EC 2.2.1.7): HRU87_RS03355 (WP_173493532.1, 646 aa)
- SNZ1, Pyridoxal 5'-phosphate synthase subunit PdxS (COG0214; EC 4.3.3.6): HRU87_RS03445 (WP_173493545.1, 296 aa)
- SNZ2, Pyridoxal 5'-phosphate synthase subunit PdxT (glutamine amidotransferase) (COG0311; EC 4.3.3.6): HRU87_RS03450 (WP_173493546.1, 185 aa)
Not found in this genome: PdxB (COG1052), pdxA (COG1995), pdxJ (COG0854), pdxK (COG2240), pdxH (COG0259)
